A KEGG organism pathway
Organism: Sporolactobacillus terrae (Prokaryotes > Bacteria > Bacilli > Sporolactobacillus)
The steps and any description are KEGG's general ones. This genome's genes are matched to them by orthology.

Reaction sequence 1
1) Oxaloacetate + Acetyl-CoA <=> Citrate. Citrate + CoA <=> Acetyl-CoA + H2O + Oxaloacetate (R00351, EC 2.3.3.1, 2.3.3.5). Catalysed by citrate synthase: C0679_10420.
2) Citrate <=> Isocitrate. Citrate <=> cis-Aconitate + H2O (R01325, EC 4.2.1.3). Catalysed by aconitate hydratase: acnA (C0679_07440). Then: Isocitrate <=> cis-Aconitate + H2O (R01900, EC 4.2.1.3). Catalysed by aconitate hydratase: acnA. Alternatively: Citrate <=> Isocitrate (R01324, EC 4.2.1.3). Catalysed by aconitate hydratase: acnA.
3) Isocitrate => 2-Oxoglutarate. Isocitrate + NADP+ <=> Oxalosuccinate + NADPH + H+ (R01899, EC 1.1.1.42). Catalysed by isocitrate dehydrogenase: C0679_10415. Then: Oxalosuccinate <=> 2-Oxoglutarate + CO2 (R00268, EC 1.1.1.42). Catalysed by isocitrate dehydrogenase: C0679_10415. Alternatively: Isocitrate + NADP+ <=> 2-Oxoglutarate + CO2 + NADPH + H+ (R00267, EC 1.1.1.42). Catalysed by isocitrate dehydrogenase: C0679_10415.

Reaction sequence 2
1) Pyruvate + Thiamin diphosphate => 2-(alpha-Hydroxyethyl)thiamine diphosphate. Pyruvate + Thiamin diphosphate <=> 2-(alpha-Hydroxyethyl)thiamine diphosphate + CO2 (R00014, EC 1.2.4.1). Catalysed by pyruvate dehydrogenase E1 component subunit alpha: pdhA (C0679_06105); pyruvate dehydrogenase E1 component subunit beta: C0679_06110.
2) 2-(alpha-Hydroxyethyl)thiamine diphosphate + Enzyme N6-(lipoyl)lysine <=> [Dihydrolipoyllysine-residue acetyltransferase] S-acetyldihydrolipoyllysine + Thiamin diphosphate (R03270, EC 1.2.4.1). Catalysed by pyruvate dehydrogenase E1 component subunit alpha: pdhA; pyruvate dehydrogenase E1 component subunit beta: C0679_06110.
3) [Dihydrolipoyllysine-residue acetyltransferase] S-acetyldihydrolipoyllysine <=> Acetyl-CoA + Enzyme N6-(dihydrolipoyl)lysine. Acetyl-CoA + Enzyme N6-(dihydrolipoyl)lysine <=> CoA + [Dihydrolipoyllysine-residue acetyltransferase] S-acetyldihydrolipoyllysine (R02569, EC 2.3.1.12). Catalysed by pyruvate dehydrogenase E2 component (dihydrolipoyllysine-residue acetyltransferase): C0679_06115, C0679_08510.
- Alternative to steps 1-3: Pyruvate => Acetyl-CoA. Pyruvate + CoA + NAD+ <=> Acetyl-CoA + CO2 + NADH + H+ (R00209, EC 1.2.1.104). Catalysed by pyruvate dehydrogenase E1 component subunit alpha: pdhA; pyruvate dehydrogenase E1 component subunit beta: C0679_06110; dihydrolipoyl dehydrogenase: lpdA (C0679_06120), lpdA (C0679_08595); pyruvate dehydrogenase E2 component (dihydrolipoyllysine-residue acetyltransferase): C0679_06115, C0679_08510.
4) Enzyme N6-(dihydrolipoyl)lysine <=> Enzyme N6-(lipoyl)lysine. Enzyme N6-(dihydrolipoyl)lysine + NAD+ <=> Enzyme N6-(lipoyl)lysine + NADH + H+ (R07618, EC 1.8.1.4). Catalysed by dihydrolipoyl dehydrogenase: lpdA.

Further reactions
- Fumarate <=> (S)-Malate. (S)-Malate <=> Fumarate + H2O (R01082, EC 4.2.1.2). Catalysed by fumarate hydratase, class II: fumC (C0679_10260).
- Oxaloacetate => Phosphoenolpyruvate. ATP + Oxaloacetate <=> ADP + Phosphoenolpyruvate + CO2 (R00341, EC 4.1.1.49). Catalysed by phosphoenolpyruvate carboxykinase (ATP): pckA (C0679_10710).
- Pyruvate => Oxaloacetate. ATP + Pyruvate + HCO3- <=> ADP + Orthophosphate + Oxaloacetate (R00344, EC 6.4.1.1). Catalysed by pyruvate carboxylase: pyc (C0679_06165).

Compounds on the reference map, across all species
Pyruvate; Acetyl-CoA; 2-Oxoglutarate; Oxaloacetate; Succinate; Thiamin diphosphate; Phosphoenolpyruvate; Succinyl-CoA; Fumarate; (S)-Malate; Citrate; Isocitrate; cis-Aconitate; 2-(alpha-Hydroxyethyl)thiamine diphosphate; Oxalosuccinate; 3-Carboxy-1-hydroxypropyl-ThPP; Enzyme N6-(lipoyl)lysine; Enzyme N6-(dihydrolipoyl)lysine; [Dihydrolipoyllysine-residue succinyltransferase] S-succinyldihydrolipoyllysine; [Dihydrolipoyllysine-residue acetyltransferase] S-acetyldihydrolipoyllysine

Name of this pathway: Citrate cycle (TCA cycle) - Sporolactobacillus terrae
KEGG pathway stea00020
Class: Metabolism > Carbohydrate metabolism

The citrate cycle (TCA cycle, Krebs cycle) is an important aerobic pathway for the final steps of the oxidation of carbohydrates and fatty acids. The cycle starts with acetyl-CoA, the activated form of acetate, derived from glycolysis and pyruvate oxidation for carbohydrates and from beta oxidation of fatty acids. The two-carbon acetyl group in acetyl-CoA is transferred to the four-carbon compound of oxaloacetate to form the six-carbon compound of citrate. In a series of reactions two carbons in citrate are oxidized to CO2 and the reaction pathway supplies NADH for use in the oxidative phosphorylation and other metabolic processes. The pathway also supplies important precursor metabolites including 2-oxoglutarate. At the end of the cycle the remaining four-carbon part is transformed back to oxaloacetate. According to the genome sequence data, many organisms seem to lack genes for the full cycle, but contain genes for specific segments.

Modules complete in this genome
- Citrate cycle, first carbon oxidation, oxaloacetate => 2-oxoglutarate (M00010)
- Pyruvate oxidation, pyruvate => acetyl-CoA (M00307)

Related pathways
- Glycolysis / Gluconeogenesis; Ascorbate and aldarate metabolism; Fatty acid biosynthesis; Fatty acid degradation; Oxidative phosphorylation; Arginine biosynthesis; Alanine, aspartate and glutamate metabolism; Valine, leucine and isoleucine degradation; Tyrosine metabolism; D-Amino acid metabolism; Glyoxylate and dicarboxylate metabolism
